Protein lipoylation via exogenous pathway in Leucopsar rothschildi

Class: Protein modification. Proteins placed by automatic annotation (unreviewed entries).

Sub-pathway: protein N(6)-(lipoyl)lysine from lipoate
Step 2 of 2: lipoyl amidotransferase (EC 2.3.1.200). Genes: Lipt1 (LEUROT_R08435, A0A7K8EKD6)
  N(6)-[(R)-lipoyl]-L-lysyl-[glycine-cleavage complex H protein] + L-lysyl-[lipoyl-carrier protein] = L-lysyl-[glycine-cleavage complex H protein] + N(6)-[(R)-lipoyl]-L-lysyl-[lipoyl-carrier protein] [RHEA:16413]
  (R)-lipoyl-5'-AMP + L-lysyl-[lipoyl-carrier protein] = N(6)-[(R)-lipoyl]-L-lysyl-[lipoyl-carrier protein] + AMP + 2 H(+) [RHEA:20473]
